Pathway: Flagellar assembly - Aliivibrio wodanis
KEGG pathway awd02040
Organism: Aliivibrio wodanis (Prokaryotes > Bacteria > other Gammaproteobacteria > Aliivibrio)
Genes are placed on KEGG's reference pathway by orthology. The organism may not use every step.
Class: Cellular Processes > Cell motility

Genes:
* flgA (AWOD_I_1998): flagellar basal body P-ring formation protein FlgA [K02386]
* flgB (AWOD_I_1995): flagellar basal-body rod protein FlgB [K02387]
* flgC (AWOD_I_1994): flagellar basal-body rod protein FlgC [K02388]
* flgD (AWOD_I_1993): flagellar basal-body rod modification protein FlgD [K02389]
* flgE (AWOD_I_1992): flagellar hook protein FlgE [K02390]
* flgF (AWOD_I_1991): flagellar basal-body rod protein FlgF [K02391]
* flgG (AWOD_I_1990): flagellar basal-body rod protein FlgG [K02392]
* flgH (AWOD_I_1989): flagellar L-ring protein FlgH [K02393]
* flgI (AWOD_I_1988): flagellar P-ring protein FlgI [K02394]
* flgJ (AWOD_I_1987): peptidoglycan hydrolase FlgJ [K02395]
* flgM (AWOD_I_1986): flagellar hook-associated protein 1 [K02396]
* flgL (AWOD_I_1985): flagellar hook-associated protein 3 FlgL [K02397]
* flgM (AWOD_I_1999): negative regulator of flagellin synthesis FlgM, anti-sigma28 factor [K02398]
* flgN (AWOD_I_2000): flagellar biosynthesis protein FlgN [K02399]
* flhA (AWOD_I_1956): flagellar biosynthesis protein FlhA [K02400]
* flhB (AWOD_I_1958): flagellar biosynthesis protein FlhB [K02401]
* fliA (AWOD_I_1953): RNA polymerase sigma factor for flagellar regulon FliA [K02405]
* flaE (AWOD_I_1980): flagellin subunit E [K02406]
* flaD (AWOD_I_1981): flagellin subunit D [K02406]
* flaC (AWOD_I_1982): flagellin subunit C [K02406]
* flaB (AWOD_I_1983): flagellin subunit B [K02406]
* flaA (AWOD_I_1984): flagellin subunit A [K02406]
* flaF (AWOD_I_2158): flagellin subunit F [K02406]
* fliDP (AWOD_I_1978): flagellar hook-associated protein 2 [K02407]
* fliE (AWOD_I_1972): flagellar hook-basal body complex protein FliE [K02408]
* fliF (AWOD_I_1971): flagellar M-ring protein FliF [K02409]
* fliG (AWOD_I_1970): flagellar motor switch protein FliG [K02410]
* fliH (AWOD_I_1969): flagellar assembly protein FliH [K02411]
* fliI (AWOD_I_1968): polar flagellum-specific ATP synthase FliI [K02412; EC 7.4.2.8]
* fliJ (AWOD_I_1967): flagellar protein FliJ [K02413]
* fliK (AWOD_I_1966): flagellar hook-length control protein FliK [K02414]
* fliM (AWOD_I_1964): flagellar motor switch protein FliM [K02416]
* fliN (AWOD_I_1963): flagellar motor switch protein FliN [K02417]
* fliO (AWOD_I_1962): flagellar protein FliO/FliZ [K02418]
* fliP (AWOD_I_1961): flagellar biosynthesis protein FliP [K02419]
* fliQ (AWOD_I_1960): flagellar biosynthesis protein FliQ [K02420]
* fliR (AWOD_I_1959): flagellar biosynthesis protein FliR [K02421]
* flaJ (AWOD_I_1976): flagellar secretion chaperone FliS [K02422]
* motA (AWOD_I_0683): sodium-driven polar flagellar protein MotA [K02556]
* motB (AWOD_I_0684): chemotaxis protein MotB [K02557]
* rpoD (AWOD_I_0347): RNA polymerase primary sigma factor [K03086]
* rpoN (AWOD_I_2297): RNA polymerase sigma-54 factor (sigma-N) [K03092]
* flaK (AWOD_I_1975): sigma 54 dependent transcription regulator [K10941]
* flaM (AWOD_I_1973): sigma-54 dependent response regulator [K10943]
* motX (AWOD_I_0282): sodium-type polar flagellar protein MotX [K21217]
* motY (AWOD_I_0909): sodium-type flagellar protein MotY [K21218]
* AWOD_I_2003: putative exported protein [K24343]
